Organism: Dioscorea dumetorum
Source: MapMan bin assignment (PLAZA 5.0)

Genes assigned to this bin (3):
- DDU256G0227
- DDU190G0005
- DDU059G0202

MapMan bin: RNA processing > RNA surveillance > mRNA deadenylation-dependent decay > mRNA deadenylation > CCR4-NOT complex > component NOT2
Identifier: 16.4.2.1.2.4
Parent bin: RNA processing > RNA surveillance > mRNA deadenylation-dependent decay > mRNA deadenylation > CCR4-NOT complex
